Glycine, serine, alanine, and threonine metabolism in Bacillus rubiinfantis mt2
Subsystem of AGORA2 Bacillus rubiinfantis mt2, a genome-scale metabolic model of Bacillus rubiinfantis mt2, version 2.01. It holds 24 reactions and 31 genes.

1. aspartate kinase, irreversible (ASPKi)
   L-aspartate + ATP → 4-Phospho-L-aspartate + ADP  (cytosol)
   Genes: BN1069_RS10215 or BN1069_RS07135 or BN1069_RS13785

2. aspartate-semialdehyde dehydrogenase (ASAD), EC 1.2.1.11
   L-Aspartate 4-semialdehyde + NADP+ + phosphate ⇌ 4-Phospho-L-aspartate + H+ + NADPH  (cytosol)
   Genes: BN1069_RS13790
   MetaNetX MNXR832

3. betaine-aldehyde dehydrogenase (BETALDHx), EC 1.2.1.8
   betaine aldehyde + H2O + NAD+ → glycine betaine + 2 H+ + NADH  (cytosol)
   Genes: BN1069_RS01525
   Rhea 15308; KEGG R02565; MetaNetX MNXR96237

4. betaine-aldehyde dehydrogenase (BETALDHy), EC 1.2.1.8
   betaine aldehyde + H2O + NADP+ → glycine betaine + 2 H+ + NADPH  (cytosol)
   Genes: BN1069_RS01525
   Rhea 30070; KEGG R02566; MetaNetX MNXR96238

5. pro-D[c]:oxygen oxidoreductase (deaminating) (D_PROHOX), EC 1.4.3.3
   O2 + D-proline → 1-pyrroline-2-carboxylate + Hydrogen peroxide + H+  (cytosol)
   Genes: BN1069_RS01390
   MetaNetX MNXR68756

6. homoserine dehydrogenase (NADH) (HSDx), EC 1.1.1.3
   L-homoserine + NAD+ ⇌ L-Aspartate 4-semialdehyde + H+ + NADH  (cytosol)
   Genes: BN1069_RS16305 or BN1069_RS01490
   MetaNetX MNXR3044

7. homoserine dehydrogenase (NADPH) (HSDy), EC 1.1.1.3
   L-homoserine + NADP+ ⇌ L-Aspartate 4-semialdehyde + H+ + NADPH  (cytosol)
   Genes: BN1069_RS16305 or BN1069_RS01490
   MetaNetX MNXR3045

8. homoserine kinase (HSK), EC 2.7.1.39
   ATP + L-homoserine → ADP + H+ + O-phosphonato-L-homoserine(2-)  (cytosol)
   Genes: BN1069_RS11600 or BN1069_RS01480
   Rhea 13988; KEGG R01771; MetaNetX MNXR100737

9. Threonine Synthase (THRS), EC 4.2.3.1
   H2O + O-phosphonato-L-homoserine(2-) → phosphate + L-threonine  (cytosol)
   Genes: BN1069_RS01485 or BN1069_RS16615
   KEGG R01466; MetaNetX MNXR104846

10. Threonine aldolase (THRAi)
   L-threonine → Acetaldehyde + Glycine  (cytosol)
   Genes: BN1069_RS12195

11. glycine-cleavage complex (GCCa), EC 1.4.4.2
   Glycine + H+ + Lipoylprotein → S-Aminomethyldihydrolipoylprotein + CO2  (cytosol)
   Genes: BN1069_RS08280 or BN1069_RS08275
   MetaNetX MNXR55549

12. glycine cleavage complex (GCCb), EC 2.1.2.10
   S-Aminomethyldihydrolipoylprotein + 5,6,7,8-Tetrahydrofolate → Dihydrolipolprotein + 5,10-Methylenetetrahydrofolate + Ammonium  (cytosol)
   Genes: BN1069_RS08270 and BN1069_RS02100
   MetaNetX MNXR82977

13. glycine-cleavage complex (GCCc), EC 1.8.1.4
   Dihydrolipolprotein + NAD+ → H+ + Lipoylprotein + NADH  (cytosol)
   Genes: (BN1069_RS02100 and unknown gene) or (BN1069_RS02100 and BN1069_RS08275 and BN1069_RS08280)
   MetaNetX MNXR2572

14. glycine C-acetyltransferase irreversible (GLYATi)
   Acetyl-CoA + Glycine → L-2-amino-3-oxobutanoic acid + CoA  (cytosol)
   Genes: BN1069_RS00275

15. L-threonine dehydrogenase (THRD), EC 1.1.1.103
   NAD+ + L-threonine → L-2-amino-3-oxobutanoic acid + H+ + NADH  (cytosol)
   Genes: BN1069_RS00270
   MetaNetX MNXR69968

16. L-Threonine Deaminase (THRD_L), EC 4.3.1.19
   L-threonine → 2-Oxobutanoate + Ammonium  (cytosol)
   Genes: BN1069_RS12120
   KEGG R00996; MetaNetX MNXR104714

17. 3-Phospho-D-glycerateNAD+ 2-oxidoreductase (PGCDr), EC 1.1.1.95
   3-Phospho-D-glycerate + NAD+ ⇌ 3-phosphonatooxypyruvate(3-) + H+ + NADH  (cytosol)
   Genes: BN1069_RS10430 or BN1069_RS11795 or BN1069_RS01500 or BN1069_RS10510
   MetaNetX MNXR4184

18. Phosphoserine Phosphatase (L-Serine) (PSP_L), EC 3.1.3.3
   H2O + O-Phospho-L-serine → phosphate + L-serine  (cytosol)
   Genes: BN1069_RS01505
   Rhea 21211; KEGG R00582; MetaNetX MNXR103260

19. glycine hydroxymethyltransferase (GHMT2)
   L-serine + 5,6,7,8-Tetrahydrofolate → Glycine + H2O + 5,10-Methylenetetrahydrofolate  (cytosol)
   Genes: BN1069_RS04355

20. serine-pyruvate aminotransferase (SPTc), EC 2.6.1.51
   Pyruvate + L-serine ⇌ L-alanine + 3-hydroxypyruvate  (cytosol)
   Genes: unknown gene and BN1069_RS18770
   KEGG R00585; MetaNetX MNXR104504

21. glycerate dehydrogenase (GLYD), EC 1.1.1.29
   H+ + 3-hydroxypyruvate + NADH ⇌ D-glycerate + NAD+  (cytosol)
   Genes: BN1069_RS14855
   MetaNetX MNXR2769

22. Glycerate dehydrogenase (NADP) (GLYDy), EC 1.1.1.79, 1.1.1.81
   H+ + 3-hydroxypyruvate + NADPH ⇌ D-glycerate + NADP+  (cytosol)
   Genes: BN1069_RS14855
   MetaNetX MNXR3016

23. sarcosine oxidase (SARCOX), EC 1.5.3.1
   H2O + O2 + Sarcosine → formaldehyde + Glycine + Hydrogen peroxide  (cytosol)
   Genes: unknown gene and (BN1069_RS01410 or BN1069_RS01405)
   MetaNetX MNXR4772

24. d_Serine deaminase (SERD_D), EC 4.3.1.18
   D-serine → Ammonium + Pyruvate  (cytosol)
   Genes: BN1069_RS12065
   MetaNetX MNXR84189